# Selenocompound metabolism - Halocatena salina
KEGG pathway haad00450
Organism: Halocatena salina (Prokaryotes > Archaea > Methanobacteriota > Halocatena)
The steps and any description are KEGG's general ones. This genome's genes are matched to them by orthology.
Class: Metabolism > Metabolism of other amino acids

## Reactions
* L-Selenocysteine => L-Alanine + Hydrogen selenide. L-Selenocysteine + Reduced acceptor <=> Hydrogen selenide + L-Alanine + Acceptor (R03599, EC 4.4.1.16). Catalysed by cysteine desulfurase / selenocysteine lyase: MW046_07055.
* L-Seryl-tRNA(Sec) + Selenophosphoric acid => L-Selenocysteinyl-tRNA(Sec). L-Seryl-tRNA(Sec) + Selenophosphoric acid <=> L-Selenocysteinyl-tRNA(Sec) + Orthophosphate (R08219, EC 2.9.1.1). Catalysed by L-seryl-tRNA(Ser) seleniumtransferase: MW046_00600.
* Se-Methyl-L-selenocysteine => Methaneselenol. Se-Methyl-L-selenocysteine + H2O <=> Pyruvate + Ammonia + Methaneselenol (R09366, EC 4.4.1.1). Catalysed by cystathionine gamma-lyase: MW046_17030.
* Selenohomocysteine => L-Selenomethionine. Selenohomocysteine + 5-Methyltetrahydropteroyltri-L-glutamate <=> L-Selenomethionine + Tetrahydropteroyltri-L-glutamate (R09365, EC 2.1.1.14). Catalysed by 5-methyltetrahydropteroyltriglutamate--homocysteine methyltransferase: MW046_01485, MW046_01490, MW046_18355.
* L-Selenomethionine => Methaneselenol. L-Selenomethionine + H2O <=> Methaneselenol + Ammonia + 2-Oxobutanoate (R04770, EC 4.4.1.1). Catalysed by cystathionine gamma-lyase: MW046_17030.
* L-Selenomethionine => Selenomethionyl-tRNA(Met). ATP + L-Selenomethionine + tRNA(Met) <=> AMP + Diphosphate + Selenomethionyl-tRNA(Met) (R04773, EC 6.1.1.10). Catalysed by methionyl-tRNA synthetase: metG (MW046_10550), metG (MW046_18800).
* Selenite => Hydrogen selenide. Hydrogen selenide + 3 NADP+ + 3 H2O <=> Selenite + 3 NADPH + 5 H+ (R03596, EC 1.8.1.9). Catalysed by thioredoxin reductase (NADPH): trxB (MW046_00440), MW046_05205.
* Methylselenic acid => Methaneselenol. 2 NADPH + 2 H+ + Methylselenic acid <=> 2 NADP+ + 2 H2O + Methaneselenol (R09372, EC 1.8.1.9). Catalysed by thioredoxin reductase (NADPH): trxB, MW046_05205.
